Selenocysteinyl-tRNA(Sec) biosynthesis in Microbispora catharanthi

Class: Aminoacyl-tRNA biosynthesis. Proteins placed by automatic annotation (unreviewed entries).

Sub-pathway: L-seryl-tRNA(Sec) from L-serine and tRNA(Sec)
Step 1 of 1: serine--tRNA ligase (EC 6.1.1.11). Genes: serS (FH610_035800, A0A5N6BG58)
  tRNA(Ser) + L-serine + ATP = L-seryl-tRNA(Ser) + AMP + diphosphate + H(+) [RHEA:12292]
  tRNA(Sec) + L-serine + ATP = L-seryl-tRNA(Sec) + AMP + diphosphate + H(+) [RHEA:42580]

Sub-pathway: selenocysteinyl-tRNA(Sec) from L-seryl-tRNA(Sec) (bacterial route)
Step 1 of 1: L-seryl-tRNA(Sec) selenium transferase (EC 2.9.1.1). Genes: selA (FH610_026525, A0A5N6BPS4)
  L-seryl-tRNA(Sec) + selenophosphate + H(+) = L-selenocysteinyl-tRNA(Sec) + phosphate [RHEA:22728]
